Araha.52102s0003 targets
Arabidopsis halleri, PlantRegMap

Method: promoter scan with the factor's binding motif, no further support

Genes with the motif in their promoter (304):
Araha.0024s0005, Araha.0152s0011, Araha.0310s0007, Araha.0310s0008, Araha.0374s0006, Araha.0387s0001, Araha.0396s0001, Araha.0439s0004, Araha.0525s0009, Araha.0529s0010, Araha.0643s0001, Araha.0728s0001, Araha.0746s0004, Araha.0764s0004, Araha.0773s0005, Araha.0838s0016, Araha.0897s0003, Araha.0971s0004, Araha.10135s0004, Araha.10440s0003, Araha.10508s0001, Araha.10564s0003, Araha.10564s0007, Araha.10789s0011, Araha.10959s0002,
Araha.10973s0014, Araha.11100s0005, Araha.11523s0008, Araha.11546s0001, Araha.11584s0001, Araha.1159s0007, Araha.11756s0049, Araha.11756s0120, Araha.11756s0189, Araha.11756s0190, Araha.11756s0205, Araha.11756s0237, Araha.11756s0355, Araha.11756s0372, Araha.12085s0005, Araha.12093s0003, Araha.12103s0002, Araha.12215s0008, Araha.12289s0003, Araha.12397s0013, Araha.12544s0007, Araha.12661s0002, Araha.12673s0001, Araha.12757s0001, Araha.12798s0007,
Araha.1295s0003, Araha.1295s0009, Araha.12985s0008, Araha.12988s0007, Araha.1329s0006, Araha.13311s0001, Araha.13360s0008, Araha.13407s0001, Araha.13660s0006, Araha.1373s0009, Araha.13920s0007, Araha.14063s0001, Araha.14227s0002, Araha.14231s0001, Araha.14231s0002, Araha.14256s0003, Araha.1435s0013, Araha.14384s0001, Araha.14387s0004, Araha.14454s0001, Araha.1445s0002, Araha.14813s0013, Araha.14871s0002, Araha.15521s0004, Araha.15719s0002,
Araha.15719s0003, Araha.1578s0019, Araha.15917s0002, Araha.15917s0003, Araha.1612s0003, Araha.1612s0008, Araha.16619s0002, Araha.1670s0005, Araha.16790s0001, Araha.16804s0004, Araha.1713s0001, Araha.1713s0002, Araha.17470s0007, Araha.17479s0002, Araha.17510s0004, Araha.17797s0003, Araha.17825s0001, Araha.17871s0001, Araha.18004s0001, Araha.18004s0012, Araha.18158s0005, Araha.18278s0007, Araha.1832s0009, Araha.18444s0002, Araha.1854s0008,
Araha.18623s0001, Araha.18696s0003, Araha.18775s0003, Araha.18775s0004, Araha.19066s0001, Araha.19066s0004, Araha.1906s0005, Araha.19157s0009, Araha.1929s0005, Araha.19321s0007, Araha.19321s0008, Araha.19350s0008, Araha.1946s0006, Araha.1976s0006, Araha.1985s0001, Araha.19901s0001, Araha.19926s0009, Araha.20436s0001, Araha.20436s0006, Araha.2056s0007, Araha.20765s0006, Araha.2117s0001, Araha.21191s0003, Araha.2125s0003, Araha.21372s0003,
Araha.21372s0007, Araha.21478s0001, Araha.2152s0039, Araha.21654s0001, Araha.22000s0002, Araha.22349s0002, Araha.22350s0001, Araha.22585s0002, Araha.2258s0002, Araha.22810s0001, Araha.2296s0014, Araha.23391s0001, Araha.23423s0001, Araha.23444s0001, Araha.24227s0004, Araha.24359s0002, Araha.2449s0014, Araha.2474s0025, Araha.2490s0019, Araha.24952s0004, Araha.2506s0011, Araha.25299s0002, Araha.25299s0017, Araha.25314s0002, Araha.25545s0004,
Araha.25676s0010, Araha.26935s0001, Araha.2698s0001, Araha.27078s0001, Araha.27097s0002, Araha.2716s0003, Araha.27482s0002, Araha.27810s0004, Araha.27816s0001, Araha.2788s0005, Araha.27966s0002, Araha.28244s0005, Araha.28422s0002, Araha.28535s0001, Araha.28640s0001, Araha.28802s0002, Araha.28977s0001, Araha.29284s0005, Araha.2933s0003, Araha.29465s0002, Araha.29752s0003, Araha.29902s0002, Araha.3020s0003, Araha.30213s0004, Araha.3034s0016,
Araha.3034s0017, Araha.30462s0001, Araha.30686s0001, Araha.3093s0030, Araha.3093s0031, Araha.3144s0001, Araha.3147s0003, Araha.31673s0004, Araha.31673s0007, Araha.3199s0016, Araha.3226s0007, Araha.32691s0002, Araha.3271s0004, Araha.32749s0001, Araha.33068s0001, Araha.33903s0001, Araha.33992s0003, Araha.34438s0001, Araha.34467s0001, Araha.34695s0003, Araha.3595s0007, Araha.36252s0001, Araha.3642s0004, Araha.37157s0001, Araha.3727s0001,
Araha.3780s0003, Araha.38280s0001, Araha.38956s0002, Araha.39199s0004, Araha.3975s0004, Araha.4027s0006, Araha.4056s0011, Araha.4056s0012, Araha.4168s0002, Araha.4168s0020, Araha.41700s0001, Araha.4309s0003, Araha.4309s0016, Araha.43445s0001, Araha.43546s0002, Araha.43982s0007, Araha.44660s0003, Araha.4474s0002, Araha.4507s0002, Araha.4507s0003, Araha.4531s0022, Araha.4531s0027, Araha.45995s0001, Araha.46337s0001, Araha.4647s0005,
Araha.4647s0006, Araha.4685s0007, Araha.4736s0002, Araha.47469s0001, Araha.4848s0004, Araha.4866s0010, Araha.48675s0009, Araha.49879s0002, Araha.49879s0003, Araha.49879s0006, Araha.49900s0001, Araha.5004s0007, Araha.5092s0009, Araha.51326s0001, Araha.5366s0002, Araha.5436s0001, Araha.5540s0012, Araha.55613s0001, Araha.56135s0001, Araha.56367s0002, Araha.5731s0002, Araha.5731s0003, Araha.5826s0009, Araha.5843s0001, Araha.5854s0001,
Araha.5854s0002, Araha.5856s0002, Araha.58605s0001, Araha.58822s0004, Araha.5903s0004, Araha.61095s0001, Araha.62027s0001, Araha.6332s0003, Araha.6333s0002, Araha.63587s0001, Araha.6366s0002, Araha.64645s0001, Araha.6542s0003, Araha.65784s0001, Araha.6605s0007, Araha.67126s0002, Araha.6729s0001, Araha.68155s0001, Araha.6832s0002, Araha.6832s0003, Araha.6915s0005, Araha.69480s0001, Araha.7020s0002, Araha.7024s0009, Araha.7024s0010,
Araha.7188s0001, Araha.7188s0003, Araha.72070s0001, Araha.7299s0002, Araha.7299s0003, Araha.7406s0008, Araha.7647s0005, Araha.7719s0001, Araha.7799s0002, Araha.7802s0002, Araha.7942s0006, Araha.8008s0004, Araha.8008s0006, Araha.8378s0003, Araha.8400s0007, Araha.8614s0009, Araha.8818s0003, Araha.8855s0009, Araha.9059s0007, Araha.9157s0003, Araha.9164s0001, Araha.9553s0002, Araha.9617s0006, Araha.9637s0001, Araha.9736s0001,
Araha.9823s0001, Araha.9836s0001, Araha.9836s0002, Araha.9941s0006
